Fatty Acid Oxidation (Laurate) (SMP0377300)

Organism: Cedecea davisae DSM 4568
Category: Metabolite Pathway / Metabolic
Propagated by homology from SMP0001036

Description:
Fatty acid oxidation is also known as beta-oxidation. Fatty acids are an important energy source because they are anhydrous and can be reduced. Fatty acids are good sources of energy as they yield more energy than carbohydrates. The fatty acid oxidation pathway degrades fatty acids into acetyl-CoA under anaerobic and aerobic conditions. Enzymes of this pathway can process short and long chain fatty acids. The first step in the pathway is the conversion of acyl-CoA to enoyl-CoA. The pathway continues in a cycle, each turn removing two carbon atoms from the input acyl-CoA to produce acetyl-CoA. Each turn also produces NADH.

Proteins:
3-ketoacyl-CoA thiolase; Fatty acid oxidation complex subunit alpha

Genes in the diagram:
HMPREF0201_02297, HMPREF0201_00496, fadA, HMPREF0201_02293, fadB, fadJ

Compounds and other labels in the diagram:
(2E)-Dodecenoyl-CoA; 3-Hydroxydodecanoyl-CoA; 3-Oxoadipyl-CoA; 3-Oxododecanoyl-CoA; Acetyl-CoA; Adenosine monophosphate; Adenosine triphosphate; an oxidized electron-transfer flavoprotein ; Coenzyme A; Decanoyl-CoA; Dodecanoic acid; Fatty acid; Hydrogen Ion; Lauroyl-CoA; NAD; NADH; Protein; Reduced electron-transfer flavoprotein; Water

Reactions among these elements:
1. Lauroyl-CoA + Hydrogen Ion + an oxidized electron-transfer flavoprotein  => (2E)-Dodecenoyl-CoA + Reduced electron-transfer flavoprotein